Aeromonas_bestiarum_S12_bc12_testmultiplegenomes (TheMEMOLab/SalmonMicrobialGenomeAtlas_SMGA): Exchange and demand reactions
Organism: Aeromonas bestiarum
7 reactions.

Boundary reactions, cytosol, both ways: S-Adenosyl-4-methylthio-2-oxobutanoate.
Boundary reactions, extracellular space, both ways: Methane; L Cystine; Enterochelin; Fe(III)dicitrate; Fe-enterobactin; Tungstate.